Pyridoxine 5'-phosphate biosynthesis in Caballeronia catudaia

Class: Cofactor biosynthesis. Proteins placed by automatic annotation (unreviewed entries).

Sub-pathway: pyridoxine 5'-phosphate from D-erythrose 4-phosphate
Step 3 of 5: phosphoserine transaminase (EC 2.6.1.52). Genes: serC (AWB75_00737, A0A157ZGY9)
  O-phospho-L-serine + 2-oxoglutarate = 3-phosphooxypyruvate + L-glutamate [RHEA:14329]
  4-(phosphooxy)-L-threonine + 2-oxoglutarate = (R)-3-hydroxy-2-oxo-4-phosphooxybutanoate + L-glutamate [RHEA:16573]
Step 4 of 5: 4-hydroxythreonine-4-phosphate dehydrogenase (EC 1.1.1.262). Genes: pdxA (AWB75_00540, A0A157ZEQ3)
  4-(phosphooxy)-L-threonine + NAD(+) = 3-amino-2-oxopropyl phosphate + CO2 + NADH [RHEA:32275]
Step 5 of 5: pyridoxine 5'-phosphate synthase (EC 2.6.99.2). Genes: pdxJ (AWB75_02064, A0A158ADZ7)
  3-amino-2-oxopropyl phosphate + 1-deoxy-D-xylulose 5-phosphate = pyridoxine 5'-phosphate + phosphate + 2 H2O + H(+) [RHEA:15265]
